One subsystem of EMBL GEMs Rhodovibrio salinarum DSM 9154, a genome-scale metabolic model of Rhodovibrio salinarum DSM 9154: 3 reactions and 6 genes.
The model file names no subsystems; reactions are grouped by the subsystem or pathway that their identifiers have in BiGG, VMH, KEGG or MetaCyc, so a group may be only a fragment of its pathway.

1. Acyl-CoA dehydrogenase (butanoyl-CoA), EC 1.3.99.2
   Crotonoyl-CoA + H+ + NADH => Butanoyl-CoA + NAD+  (cytosol)
   Genes: WP_027287489.1 or WP_027288914.1

2. Acyl-CoA dehydrogenase (hexanoyl-CoA), EC 1.3.1.44
   H+ + Trans-Hex-2-enoyl-CoA + NADH => Hexanoyl-CoA (n-C6:0CoA) + NAD+  (cytosol)
   Genes: WP_027288914.1

3. Fatty acid  CoA ligase  tetradecanoate
   ATP + CoA + Tetradecanoate (n-C14:0) => AMP + Diphosphate + Tetradecanoyl-CoA (n-C14:0CoA)  (cytosol)
   Genes: WP_027288927.1 or WP_027289702.1 or WP_027289943.1 or WP_081728352.1

Subsystem: Fatty Acid Degradation